L-threonine biosynthesis in Rheinheimera tangshanensis

Class: Amino-acid biosynthesis. Proteins placed by automatic annotation (unreviewed entries).

Sub-pathway: L-threonine from L-aspartate
Step 1 of 5: aspartate kinase (EC 2.7.2.4). Genes: lysC (FU839_16860, A0A5C8LLG3), FU839_01185 (A0A5C8M1C5)
  L-aspartate + ATP = 4-phospho-L-aspartate + ADP [RHEA:23776]
Step 1 of 5: aspartate kinase (EC 2.7.2.4); homoserine dehydrogenase (EC 1.1.1.3). Genes: thrA (FU839_01395, A0A5C8M5D9)
  L-aspartate + ATP = 4-phospho-L-aspartate + ADP [RHEA:23776]
  L-homoserine + NAD(+) = L-aspartate 4-semialdehyde + NADH + H(+) [RHEA:15757]
  L-homoserine + NADP(+) = L-aspartate 4-semialdehyde + NADPH + H(+) [RHEA:15761]
Step 2 of 5: aspartate-semialdehyde dehydrogenase (EC 1.2.1.11). Genes: asd (FU839_07875, A0A5C8M1J7)
  L-aspartate 4-semialdehyde + phosphate + NADP(+) = 4-phospho-L-aspartate + NADPH + H(+) [RHEA:24284]
Step 3 of 5: homoserine dehydrogenase (EC 1.1.1.3). Genes: metL (FU839_08630, A0A5C8LXR6)
  L-homoserine + NAD(+) = L-aspartate 4-semialdehyde + NADH + H(+) [RHEA:15757]
  L-homoserine + NADP(+) = L-aspartate 4-semialdehyde + NADPH + H(+) [RHEA:15761]
Step 4 of 5: homoserine kinase (EC 2.7.1.39). Genes: thrB (FU839_01390, A0A5C8M0D3)
  L-homoserine + ATP = O-phospho-L-homoserine + ADP + H(+) [RHEA:13985]
Step 5 of 5: threonine synthase (EC 4.2.3.1). Genes: thrC (FU839_01385, A0A5C8M6E7)
  O-phospho-L-homoserine + H2O = L-threonine + phosphate [RHEA:10840]
